One subsystem of EMBL GEMs Sinomonas mesophila MPKL 26, a genome-scale metabolic model of Sinomonas mesophila MPKL 26: 3 reactions and 2 genes.
The model file names no subsystems; reactions are grouped by the subsystem or pathway that their identifiers have in BiGG, VMH, KEGG or MetaCyc, so a group may be only a fragment of its pathway.

reaction | equation | compartment | EC | gene rule | PMID
B-ketoacyl synthetase (octadecanoate) | Acetyl-CoA + 23 H+ + 8 Malonyl-CoA + 16 NADPH -> 8 CO2 + 9 CoA + 7 H2O + 16 NADP+ + Octadecanoate (n-C18:0) | cytosol | 2.3.1.41 | WP_077487689.1 and WP_077490119.1 | -
B-ketoacyl synthetase (n-C18:1) | Acetyl-CoA + 22 H+ + 8 Malonyl-CoA + 15 NADPH -> 8 CO2 + 9 CoA + 7 H2O + 15 NADP+ + Octadecenoate (n-C18:1) | cytosol | - | WP_077487689.1 and WP_077490119.1 | -
B-ketoacyl synthetase (n-C16:1) | Acetyl-CoA + 19 H+ + 7 Malonyl-CoA + 13 NADPH -> 7 CO2 + 8 CoA + 6 H2O + Hexadecenoate (n-C16:1) + 13 NADP+ | cytosol | - | WP_077487689.1 and WP_077490119.1 | -

Genes: WP_077487689.1, WP_077490119.1

Subsystem: Fatty acid synthesis